Butanoate metabolism - Kwoniella mangroviensis
KEGG pathway kmg00650
Organism: Kwoniella mangroviensis (Eukaryotes > Fungi > Basidiomycetes > Tremellomycetes)
The steps and any description are KEGG's general ones. This genome's genes are matched to them by orthology.
Class: Metabolism > Carbohydrate metabolism

[GABA (gamma-Aminobutyrate) shunt (module M00027, complete in this genome)]
Step 1: L-Glutamate => 4-Aminobutanoate. L-Glutamate <=> 4-Aminobutanoate + CO2 (R00261, EC 4.1.1.15). Catalysed by glutamate decarboxylase: I203_105762 (30161387).
Step 2: 4-Aminobutanoate <=> Succinate semialdehyde. 4-Aminobutanoate + 2-Oxoglutarate <=> Succinate semialdehyde + L-Glutamate (R01648, EC 2.6.1.19). Catalysed by 4-aminobutyrate aminotransferase: I203_107391 (30161956), I203_106444 (30167532); 4-aminobutyrate aminotransferase / (S)-3-amino-2-methylpropionate transaminase: I203_102775 (30163562).
Step 3: Succinate semialdehyde => Succinate. Succinate semialdehyde + NAD+ + H2O <=> Succinate + NADH + H+ (R00713, EC 1.2.1.16). Catalysed by succinate-semialdehyde dehydrogenase / glutarate-semialdehyde dehydrogenase: I203_107394 (30161959), I203_107530 (30162095). Alternatively: Succinate semialdehyde + NADP+ + H2O <=> Succinate + NADPH + H+ (R00714, EC 1.2.1.16, 1.2.1.79). Catalysed by succinate-semialdehyde dehydrogenase / glutarate-semialdehyde dehydrogenase: I203_107394, I203_107530.

[Ketone body biosynthesis, acetyl-CoA => acetoacetate/3-hydroxybutyrate/acetone (module M00088, partly present)]
Step 1: Acetyl-CoA <=> Acetoacetyl-CoA. 2 Acetyl-CoA <=> CoA + Acetoacetyl-CoA (R00238, EC 2.3.1.9). Catalysed by acetyl-CoA C-acetyltransferase: I203_101542 (30165408).
Step 2: Acetoacetyl-CoA + Acetyl-CoA => (S)-3-Hydroxy-3-methylglutaryl-CoA. (S)-3-Hydroxy-3-methylglutaryl-CoA + CoA <=> Acetyl-CoA + H2O + Acetoacetyl-CoA (R01978, EC 2.3.3.10). Catalysed by hydroxymethylglutaryl-CoA synthase: I203_108588 (30167822).
Step 3: (S)-3-Hydroxy-3-methylglutaryl-CoA => Acetoacetate + Acetyl-CoA. (S)-3-Hydroxy-3-methylglutaryl-CoA <=> Acetyl-CoA + Acetoacetate (R01360, EC 4.1.3.4). Catalysed by hydroxymethylglutaryl-CoA lyase: I203_101682 (30167061).
Step 4: Acetoacetate <=> (R)-3-Hydroxybutanoate. Reaction R01361. No gene is listed for this step.
Step 5: From the product of step 3: Acetoacetate => Acetone. Reaction R01366. No gene is listed for this step.

[Further reactions]
Acetoacetate <=> Acetoacetyl-CoA. Succinyl-CoA + Acetoacetate <=> Succinate + Acetoacetyl-CoA (R00410, EC 2.8.3.5). Catalysed by 3-oxoacid CoA-transferase: I203_103345 (30165864).
Acetoacetate => Acetoacetyl-CoA. ATP + Acetoacetate + CoA <=> AMP + Diphosphate + Acetoacetyl-CoA (R01357, EC 6.2.1.16). Catalysed by acetoacetyl-CoA synthetase: I203_104658 (30160209).
Pyruvate => (S)-2-Acetolactate. (S)-2-Acetolactate + CO2 <=> 2 Pyruvate (R00226, EC 2.2.1.6). Catalysed by acetolactate synthase I/II/III large subunit: I203_104201 (30160664); acetolactate synthase I/III small subunit: I203_102018 (30163027).
Crotonoyl-CoA <=> (S)-3-Hydroxybutanoyl-CoA. (S)-3-Hydroxybutanoyl-CoA <=> Crotonoyl-CoA + H2O (R03026, EC 4.2.1.17). Catalysed by enoyl-CoA hydratase: I203_103871 (30163848).
(S)-3-Hydroxybutanoyl-CoA <=> Acetoacetyl-CoA. (S)-3-Hydroxybutanoyl-CoA + NAD+ <=> Acetoacetyl-CoA + NADH + H+ (R01975, EC 1.1.1.35). Catalysed by 3-hydroxyacyl-CoA dehydrogenase: I203_103392 (30165912).
(S)-3-Hydroxybutanoyl-CoA <=> Acetoacetyl-CoA. (S)-3-Hydroxybutanoyl-CoA + NADP+ <=> Acetoacetyl-CoA + NADPH + H+ (R01976, EC 1.1.1.157). Catalysed by 3-hydroxybutyryl-CoA dehydrogenase: I203_103147 (30167293).
2-Oxoglutarate => 2-Hydroxyglutarate. 2-Hydroxyglutarate + FAD <=> 2-Oxoglutarate + FADH2 (R03534, EC 1.1.99.2). Catalysed by 2-hydroxyglutarate dehydrogenase: I203_100588 (30166975).

[Modules complete in this genome]
GABA (gamma-Aminobutyrate) shunt (M00027)
